External stimuli response > light > red/far red light > substrate adaptor of regulatory SCF ubiquitin ligase (AFR)
Oryza sativa Japonica Group, MapMan bin assignment (MapMan store resource 541)

Identifier: 26.1.1.6
Parent bin: External stimuli response > light > red/far red light

Genes assigned to this bin (2):
- LOC4342423 (F-box/kelch-repeat protein At1g30090)
- LOC4341715 (F-box protein AFR)
